Organism: Lonicera japonica
Source: MapMan bin assignment (PLAZA 5.0)

Genes assigned to this bin (2):
- Lj7C352G3
- Lj4A41G56

MapMan bin: Carbohydrate metabolism > sucrose metabolism > biosynthesis > cytosolic phosphoglucose isomerase
Identifier: 3.1.2.4
Parent bin: Carbohydrate metabolism > sucrose metabolism > biosynthesis
